Taurine Metabolism (SMP0381653)

Organism: Burkholderia cepacia GG4
Category: Metabolite Pathway / Metabolic
Propagated by homology from SMP0000797

Reactions among these elements
1. Taurine + Oxoglutaric acid + Oxygen => Sulfite + Succinic acid + Aminoacetaldehyde + Carbon dioxide; catalyst: taurine dioxygenase

Proteins
Taurine dioxygenase

Genes in the diagram
GEM_4621, GEM_0550, GEM_0552, GEM_0551

Compounds and other labels in the diagram
Adenosine diphosphate; Adenosine triphosphate; Aminoacetaldehyde; Carbon dioxide; Hydrogen Ion; Oxoglutaric acid; Oxygen; Phosphate; Protein; Succinic acid; Sulfite; Taurine; Water

Summary
Taurine enters into the cytoplasm through a taurine ATP-binding cassette (ABC) transporters. Once inside, the enzyme taurine dioxygenase encourages the interaction between taurine, oxoglutaric acid and oxygen resulting in the release of succinic acid, sulfite, aminoacetaldehyde, and carbon dioxide.